MapMan bin: Nutrient uptake > nitrogen assimilation > nitrate uptake system > transcriptional repressor (NIGT)
Species: Lactuca sativa
Database: MapMan bin assignment (PLAZA 5.0)
Identifier: 25.1.2.3
Parent bin: Nutrient uptake > nitrogen assimilation > nitrate uptake system

Genes assigned to this bin (2):
- Lsat_1_v5_gn_4_20080
- Lsat_1_v5_gn_8_38620
